Target: Fdft1
Organism: Rattus norvegicus (translated from human by orthology)
Evidence: text mining, prediction, high-throughput screens or automatic expansion of pathway diagrams; not curated as such by hand
Identifier: A0A8I6GF68

Text-mined or predicted regulation:
- A6IPW7 induces transcription of Fdft1 [ExTRI; PMID 18676367]
- Fos (Protein c-Fos) regulates transcription of Fdft1 [ENCODE-proximal, PAZAR, DoRothEA confidence D; PMID 20139302]
- Nfya induces transcription of Fdft1 [ENCODE-proximal, GEREDB; PMID 10209263]
- Nr1h3 induces transcription of Fdft1 [ExTRI; PMID 18676367]
- Transcription factors without a cited paper, each regulates transcription of Fdft1: A0A0G2K7Q3 [HOCOMOCO, ReMap, DoRothEA confidence C]; A0A8I5ZMQ8, A6IXY6, A6K7B1, A6KID6, Cebpb, Ep300, Fosl2, Hnf4g, Jund, Myc, Rad21, Rxra, Tbp [ENCODE-distal]; A6KC47, Ets1 [PAZAR, DoRothEA confidence D]; Arid2, Irf3, Smad5, Snapc4 [ReMap, DoRothEA confidence D]; Foxa1, Hnf4a [ENCODE-distal, HOCOMOCO, JASPAR, PAZAR, DoRothEA confidence C]; Foxk2 [JASPAR, ReMap, DoRothEA confidence C]; Gata2, Tfap2c [HOCOMOCO, PAZAR, DoRothEA confidence C]; Gata3 [JASPAR, PAZAR, DoRothEA confidence C]; Nfyb [ENCODE-proximal, JASPAR, ReMap, DoRothEA confidence C]; Sp1 [ENCODE-distal, ENCODE-proximal]